L-alanine biosynthesis III

Organism: Olea europaea var. sylvestris
Source: Oeuropaea_sylvestrisCyc enzyme list, placed on PMN pathways by enzyme name (computationally predicted pathway/genome database)

Steps:
1. L-cysteine + an [L-cysteine desulfurase]-L-cysteine <=> L-alanine + an [L-cysteine desulfurase]-S-sulfanyl-L-cysteine (EC 2.8.1.7; RXN0-308)
   enzyme: L-cysteine:[protein cysteine] sulfurtransferase, encoded by Oeu037810.1, Oeu037812.1, Oeu014312.1, Oeu014412.1

Genes (4): Oeu037810.1, Oeu037812.1, Oeu014312.1, Oeu014412.1

Identifier: PWY0-1021
Pathway class: L-alanine Biosynthesis
Evidence in the reference record: experimental

Summary (from the reference record of this pathway):
General background: The formation of alanine, one of the most abundant amino acids in plants can be synthesized in plants via two pathways; the formation of alanine from pyruvate (see L-alanine biosynthesis II) and the usage of L-cysteine as a substrate to produce L-alanine and elemental sulfur (this pathway). The enzyme catalyzing the latter, i.e. cysteine desulfurases are essential enzymes which have been found to be required in all living organisms for the synthesis of iron-sulfur (Fe-S) clusters (for review see [PMID 15951221]). Beside the formation of those Fe-S clusters the cysteine desulfurases are involved in a number of more unspecific functions through their sulfur transferase activity. Most notably is their involvement in the PWY-5354-ARA and superpathway of thiamine diphosphate biosynthesis I which constitute cofactors essential for numerous reactions in plants (e.g. [PMID 11578927] as well as their participation in photosynthetic processes About the pathway: Arabidopsis thaliana contains two cysteine desulfurases located in mitochondria and chloroplasts. The plastidic cysteine desulfurase, i.e. NFS2 (AT1G08490) has been investigated in some detail revealing the involvement of the enzyme in Fe-S cluster biosynthesis and/or Selenium metabolism [PMID 12033984] [PMID 12427997]. The mitochondrial form of cysteine desulfurase, i.e. NFS1 (AT5G65720) has been discussed as a proof for the existence of a conserved Fe/S-cluster biosynthesis in mitochondria which is probably linked to intracellular iron homeostasis [PMID 11158531]. Proteins involved in the sulfur (SUF) protein-mediated Fe-S cluster biogenesis such as AtSufE have been shown to induce both the mitochondrial and the plastidic form of cysteine desulfursase [PMID 16437155]. Silencing of the plastidic cysteine desulfurase did not influence the mitochondrial form corroborating the finding that mitochondria and chloroplasts have separate, crucial cysteine desulfurases and Fe-S cluster assembly mechanisms [PMID 17372218].
